Pathway: Biosynthesis of various plant secondary metabolites - Pontibacter actiniarum
KEGG pathway pact00999
Organism: Pontibacter actiniarum (Prokaryotes > Bacteria > Bacteroidota > Pontibacter)
The steps and any description are KEGG's general ones. This genome's genes are matched to them by orthology.
Only part of this genome's gene assignments is listed here.
Class: Metabolism > Biosynthesis of other secondary metabolites

Reactions
- L-Methionine => S-Adenosyl-L-methionine. Orthophosphate + Diphosphate + S-Adenosyl-L-methionine <=> ATP + L-Methionine + H2O (R00177, EC 2.5.1.6). Catalysed by S-adenosylmethionine synthetase: CA264_19025.
- cis-beta-D-Glucosyl-2-hydroxycinnamate => cis-2-Hydroxycinnamate. cis-beta-D-Glucosyl-2-hydroxycinnamate + H2O <=> cis-2-Hydroxycinnamate + D-Glucose (R04998, EC 3.2.1.21). Catalysed by beta-glucosidase: CA264_12545, CA264_13970.
